One subsystem of EMBL GEMs Mycobacterium rhodesiae NBB3, a genome-scale metabolic model of Mycobacterium rhodesiae NBB3: 9 reactions and 10 genes.
The model file names no subsystems; reactions are grouped by the subsystem or pathway that their identifiers have in BiGG, VMH, KEGG or MetaCyc, so a group may be only a fragment of its pathway.

1. Allantoinase, EC 3.5.2.5
   Allantoin + H2O -> Allantoate + H+  (cytosol)
   Genes: WP_014209635.1 or WP_014213115.1

2. Carboxylic acid dissociation
   CO2 + H2O <-> Carbonic acid  (cytosol)
   Genes: WP_014209910.1 or WP_014210620.1

3. Nitric oxide dioxygenase, EC 1.14.12.17
   NADH + 2 Nitric oxide + 2 O2 -> H+ + NAD+ + 2 Nitrate  (cytosol)
   Genes: WP_041304038.1

4. Ferredoxin-nitrate reductase, EC 1.7.7.2
   2 H+ + Nitrate + 2 Reduced ferredoxin -> H2O + Nitrite + 2 Oxidized ferredoxin  (cytosol)
   Genes: WP_014213412.1

5. Nitrite reductase (NADH)
   4 H+ + 3 NADH + Nitrite -> H2O + 3 NAD+ + Ammonium hydroxide  (cytosol)
   Genes: WP_014209894.1 and WP_014212562.1 and WP_041301489.1

6. Nitrite reductase (NADPH), EC 1.7.1.4
   4 H+ + 3 NADPH + Nitrite -> H2O + 3 NADP+ + Ammonium hydroxide  (cytosol)
   Genes: WP_014209894.1 and WP_014212562.1 and WP_041301489.1

7. Nitric oxide dioxygenase, EC 1.14.12.17
   NADPH + 2 Nitric oxide + 2 O2 -> H+ + NADP+ + 2 Nitrate  (cytosol)
   Genes: WP_041304038.1

8. Nitric Oxide reductase (cytochrome b) periplasmic
   Menaquinol 8 [cytosol] + 2 Nitric oxide [periplasm] -> Menaquinone 8 [cytosol] + H2O [periplasm] + Nitrous oxide [periplasm]
   Genes: WP_014209312.1

9. Ureidoglycolate hydrolase, EC 3.5.3.19
   2 H+ + H2O + (-)-Ureidoglycolate -> CO2 + Glyoxylate + 2 Ammonium  (cytosol)

Subsystem: Nitrogen metabolism